MapMan bin: RNA biosynthesis > organelle machinery > RNA polymerase activities > plastid-encoded RNA polymerase (PEP) complex > regulatory co-factor components > component TAC13
Species: Solanum lycopersicum
Database: MapMan bin assignment (MapMan store resource 539)
Identifier: 15.6.1.2.3.3
Parent bin: RNA biosynthesis > organelle machinery > RNA polymerase activities > plastid-encoded RNA polymerase (PEP) complex > regulatory co-factor components

Genes assigned to this bin (1):
- Solyc09g011830
